A KEGG organism pathway
Organism: Bartonella sp. 1-1C (Prokaryotes > Bacteria > Alphaproteobacteria > Bartonella)
Derived from the reference map by orthology, which does not show that the pathway is active here.

Reaction sequence 1:
Step 1: Pantothenate => D-4'-Phosphopantothenate. ATP + Pantothenate <=> ADP + D-4'-Phosphopantothenate (R03018, EC 2.7.1.33). Catalysed by type I pantothenate kinase: B11Cv2_000170.
Step 2: D-4'-Phosphopantothenate => (R)-4'-Phosphopantothenoyl-L-cysteine. CTP + D-4'-Phosphopantothenate + L-Cysteine <=> CMP + Diphosphate + (R)-4'-Phosphopantothenoyl-L-cysteine (R04231, EC 6.3.2.5). Catalysed by phosphopantothenoylcysteine decarboxylase / phosphopantothenate---cysteine ligase: B11Cv2_013360.
Step 3: (R)-4'-Phosphopantothenoyl-L-cysteine => Pantetheine 4'-phosphate. (R)-4'-Phosphopantothenoyl-L-cysteine <=> Pantetheine 4'-phosphate + CO2 (R03269, EC 4.1.1.36). Catalysed by phosphopantothenoylcysteine decarboxylase / phosphopantothenate---cysteine ligase: B11Cv2_013360.
Step 4: Pantetheine 4'-phosphate <=> Dephospho-CoA. ATP + Pantetheine 4'-phosphate <=> Diphosphate + Dephospho-CoA (R03035, EC 2.7.7.3). Catalysed by pantetheine-phosphate adenylyltransferase: B11Cv2_007020.
Step 5: Dephospho-CoA => CoA. ATP + Dephospho-CoA <=> ADP + CoA (R00130, EC 2.7.1.24). Catalysed by dephospho-CoA kinase: B11Cv2_013080.

Reaction sequence 2 (genes listed for only part of it):
Step 1: L-Valine <=> 3-Methyl-2-oxobutanoic acid. L-Valine + 2-Oxoglutarate <=> 3-Methyl-2-oxobutanoic acid + L-Glutamate (R01214, EC 2.6.1.42). Catalysed by branched-chain amino acid aminotransferase: B11Cv2_006910.
Step 2: 3-Methyl-2-oxobutanoic acid => 2-Dehydropantoate. 5,10-Methylenetetrahydrofolate + 3-Methyl-2-oxobutanoic acid + H2O <=> Tetrahydrofolate + 2-Dehydropantoate (R01226, EC 2.1.2.11). Catalysed by 3-methyl-2-oxobutanoate hydroxymethyltransferase: B11Cv2_008130.
Step 3: 2-Dehydropantoate <=> (R)-Pantoate. Reaction R02472. No gene is listed for this step.
Step 4: New starting compound: L-Aspartate => beta-Alanine. Reaction R00489. No gene is listed for this step.
Step 5: (R)-Pantoate + beta-Alanine => Pantothenate. ATP + (R)-Pantoate + beta-Alanine <=> AMP + Diphosphate + Pantothenate (R02473, EC 6.3.2.1). Catalysed by pantoate--beta-alanine ligase: B11Cv2_008140.

Further reactions:
3-Aminopropanal => beta-Alanine. 3-Aminopropanal + NAD+ + H2O <=> beta-Alanine + NADH + H+ (R00904, EC 1.2.1.3). Catalysed by aldehyde dehydrogenase (NAD+): B11Cv2_001290.
Pantetheine 4'-phosphate <=> Dephospho-CoA. Dephospho-CoA + H2O <=> Pantetheine 4'-phosphate + AMP (R03036, EC 3.6.1.9). Catalysed by nucleoside triphosphate diphosphatase: B11Cv2_005140.
CoA + Apo-[acyl-carrier protein] => Acyl-carrier protein + Adenosine 3',5'-bisphosphate. CoA + Apo-[acyl-carrier protein] <=> Adenosine 3',5'-bisphosphate + Acyl-carrier protein (R01625, EC 2.7.8.7). Catalysed by holo-[acyl-carrier protein] synthase: B11Cv2_008190.
(S)-2-Acetolactate => (R)-2,3-Dihydroxy-3-methylbutanoate. (R)-2,3-Dihydroxy-3-methylbutanoate + NADP+ <=> (S)-2-Acetolactate + NADPH + H+ (R04439, EC 1.1.1.86). Catalysed by ketol-acid reductoisomerase: B11Cv2_007630.
Pantetheine => Pantetheine 4'-phosphate. ATP + Pantetheine <=> ADP + Pantetheine 4'-phosphate (R02971, EC 2.7.1.33). Catalysed by type I pantothenate kinase: B11Cv2_000170.
N-((R)-Pantothenoyl)-L-cysteine => (R)-4'-Phosphopantothenoyl-L-cysteine. ATP + N-((R)-Pantothenoyl)-L-cysteine <=> ADP + (R)-4'-Phosphopantothenoyl-L-cysteine (R04391, EC 2.7.1.33). Catalysed by type I pantothenate kinase: B11Cv2_000170.

Name of this pathway: Pantothenate and CoA biosynthesis - Bartonella sp. 1-1C
KEGG pathway baro00770
Class: Metabolism > Metabolism of cofactors and vitamins

Modules complete in this genome:
Coenzyme A biosynthesis, pantothenate => CoA (M00120)
